Organism: Aspergillus nidulans FGSC A4. Proteins placed by automatic annotation (unreviewed entries).

Sub-pathway: acetoacetate and fumarate from L-phenylalanine
Step 6 of 6: fumarylacetoacetase (EC 3.7.1.2). Genes: ANIA_01809 (C8VPG8), ANIA_08108 (Q5AUC2)
  4-fumarylacetoacetate + H2O = acetoacetate + fumarate + H(+) [RHEA:10244]

Not placed at a step:
Other members. Genes: ANIA_01899 (C8VKK0), ANIA_00477 (C8VT52), ANIA_06390 (Q5AZ90), ANIA_04012 (Q5B618)

Pathway: L-phenylalanine degradation (amino-acid degradation) in Aspergillus nidulans FGSC A4.
